Organism: Prasinoderma coloniale
Source: MapMan bin assignment (PLAZA 5.0)

Genes assigned to this bin (1):
- PRCOL_00002050

MapMan bin: Protein biosynthesis > ribosome biogenesis > large ribosomal subunit (LSU) > LSU processome > 60S ribosomal subunit cytoplasmic maturation > maturation factor (REIL)
Identifier: 17.1.2.2.3.2
Parent bin: Protein biosynthesis > ribosome biogenesis > large ribosomal subunit (LSU) > LSU processome > 60S ribosomal subunit cytoplasmic maturation
